Organism: Tarenaya hassleriana
Source: PlantRegMap
Method: promoter motif matches that lie in conserved elements or pass the FunTFBS conservation filter

Targets with a functional binding site (FunTFBS) (44):
LOC104799605, LOC104800667, LOC104802435, LOC104802925, LOC104804149, LOC104804183, LOC104804895, LOC104805930, LOC104808611, LOC104808614, LOC104809901, LOC104809977, LOC104810870, LOC104811040, LOC104811588, LOC104811794, LOC104813345, LOC104813570, LOC104813626, LOC104813697, LOC104814494, LOC104816156, LOC104816275, LOC104816725, LOC104816837,
LOC104817195, LOC104817431, LOC104817433, LOC104817944, LOC104819039, LOC104819350, LOC104820165, LOC104821738, LOC104821849, LOC104822948, LOC104824163, LOC104824279, LOC104825634, LOC104825838, LOC104825841, LOC104826065, LOC104826284, LOC104826656, LOC104827001

Targets with a motif in a conserved element (106):
LOC104798515, LOC104798794, LOC104799284, LOC104799431, LOC104799438, LOC104800092, LOC104800138, LOC104800644, LOC104800657, LOC104800859, LOC104800862, LOC104801177, LOC104801372, LOC104801545, LOC104801618, LOC104801645, LOC104801756, LOC104802227, LOC104802367, LOC104803072, LOC104803239, LOC104803324, LOC104803552, LOC104803579, LOC104803622,
LOC104803811, LOC104803948, LOC104804662, LOC104804690, LOC104805180, LOC104805213, LOC104805355, LOC104805432, LOC104805445, LOC104805572, LOC104806156, LOC104806473, LOC104806542, LOC104806565, LOC104806662, LOC104806981, LOC104807660, LOC104808059, LOC104808066, LOC104808215, LOC104808499, LOC104808621, LOC104809334, LOC104809725, LOC104809983,
LOC104810740, LOC104810820, LOC104811230, LOC104811273, LOC104811444, LOC104811721, LOC104811909, LOC104812126, LOC104812579, LOC104813007, LOC104813009, LOC104813168, LOC104814165, LOC104814179, LOC104815003, LOC104815914, LOC104816380, LOC104816684, LOC104817174, LOC104817404, LOC104817524, LOC104817671, LOC104817980, LOC104818033, LOC104818696,
LOC104819168, LOC104819372, LOC104820183, LOC104820494, LOC104822103, LOC104822135, LOC104822404, LOC104822424, LOC104823259, LOC104823358, LOC104823990, LOC104824248, LOC104824329, LOC104824506, LOC104824621, LOC104825154, LOC104825633, LOC104825645, LOC104825852, LOC104825974, LOC104826006, LOC104826330, LOC104826413, LOC104826493, LOC104826523,
LOC104826859, LOC104826983, LOC104827059, LOC104827060, LOC104827657, TRNAP-AGG

Regulon: LOC104807597 targets
Product: probable WRKY transcription factor 15
